Adenosylcobalamin biosynthesis in Roseivivax sediminis

Class: Cofactor biosynthesis. Proteins placed by automatic annotation (unreviewed entries).

Sub-pathway: cob(II)yrinate a,c-diamide from precorrin-2 (aerobic route)
Step 9 of 10: hydrogenobyrinic acid a,c-diamide synthase (glutamine-hydrolyzing) (EC 6.3.5.9). Genes: cobB (SAMN04515678_10283, A0A1I1U0L4)
  hydrogenobyrinate + 2 L-glutamine + 2 ATP + 2 H2O = hydrogenobyrinate a,c-diamide + 2 L-glutamate + 2 ADP + 2 phosphate + 2 H(+) [RHEA:12544]

Sub-pathway: adenosylcobalamin from cob(II)yrinate a,c-diamide
Step 2 of 7: corrinoid adenosyltransferase (EC 2.5.1.17). Genes: SAMN04515678_10270 (A0A1I1TZY1), SAMN04515678_1104 (A0A1I2APP9)
  2 cob(II)alamin + reduced [electron-transfer flavoprotein] + 2 ATP = 2 adenosylcob(III)alamin + 2 triphosphate + oxidized [electron-transfer flavoprotein] + 3 H(+) [RHEA:28671]
  2 cob(II)yrinate a,c diamide + reduced [electron-transfer flavoprotein] + 2 ATP = 2 adenosylcob(III)yrinate a,c-diamide + 2 triphosphate + oxidized [electron-transfer flavoprotein] + 3 H(+) [RHEA:11528]
Step 5 of 7: adenosylcobinamide-phosphate guanylyltransferase (EC 2.7.7.62); adenosylcobinamide kinase (EC 2.7.1.156). Genes: SAMN04515678_10262 (A0A1I1TZM7)
  adenosylcob(III)inamide phosphate + GTP + H(+) = adenosylcob(III)inamide-GDP + diphosphate [RHEA:22712]
  adenosylcob(III)inamide + GTP = adenosylcob(III)inamide phosphate + GDP + H(+) [RHEA:15765]
  adenosylcob(III)inamide + ATP = adenosylcob(III)inamide phosphate + ADP + H(+) [RHEA:15769]
Step 7 of 7: adenosylcobinamide-GDP ribazoletransferase (EC 2.7.8.26). Genes: cobS (SAMN04515678_10260, A0A1I1U2P4)
  alpha-ribazole 5'-phosphate + adenosylcob(III)inamide-GDP = adenosylcob(III)alamin 5'-phosphate + GMP + H(+) [RHEA:23560]
  alpha-ribazole + adenosylcob(III)inamide-GDP = adenosylcob(III)alamin + GMP + H(+) [RHEA:16049]

Not placed at a step:
Member: threonine-phosphate decarboxylase (EC 4.1.1.81). Genes: SAMN04515678_10266 (A0A1I1U7X9)
  O-phospho-L-threonine + H(+) = (R)-1-aminopropan-2-yl phosphate + CO2 [RHEA:11492]
Other members. Genes: cobQ (SAMN04515678_10267, A0A1I1U047), SAMN04515678_10279 (A0A1I1U090), SAMN04515678_10280 (A0A1I1U091), SAMN04515678_10282 (A0A1I1U0C8), SAMN04515678_10277 (A0A1I1U0J8), SAMN04515678_10278 (A0A1I1U0L3), SAMN04515678_10276 (A0A1I1U0M0), cobD (SAMN04515678_10265, A0A1I1U5K2), SAMN04515678_106244 (A0A1I1Y114)
